L-cysteine biosynthesis in Salipiger abyssi

Class: Amino-acid biosynthesis. Proteins placed by automatic annotation (unreviewed entries).

Sub-pathway: L-cysteine from L-serine
Step 1 of 2: serine O-acetyltransferase (EC 2.3.1.30). Genes: Ga0080574_TMP4729 (A0A1P8V088)
  L-serine + acetyl-CoA = O-acetyl-L-serine + CoA [RHEA:24560]
